UMP biosynthesis via salvage pathway in Flavobacterium urumqiense

Class: Pyrimidine metabolism. Proteins placed by automatic annotation (unreviewed entries).

Sub-pathway: UMP from uridine
Step 1 of 1: uridine/cytidine kinase (EC 2.7.1.48). Genes: SAMN04488130_105159 (A0A1H5X248)
  cytidine + ATP = CMP + ADP + H(+) [RHEA:24674]
  uridine + ATP = UMP + ADP + H(+) [RHEA:16825]
